A KEGG organism pathway
Organism: Xanthomonas hortorum pv. gardneri (Prokaryotes > Bacteria > other Gammaproteobacteria > Xanthomonas)
Projected from a reference pathway through KEGG orthologs, so not all of it need apply to this organism.

Genes:
BI317_00945: Ku protein [K10979]
BI317_00950: DNA ligase D [K01971; EC 6.5.1.1]

The pathway described above: Non-homologous end-joining - Xanthomonas hortorum pv. gardneri
KEGG pathway xga03450
Class: Genetic Information Processing > Replication and repair
